Acetyl-CoA biosynthesis in Neomicrococcus lactis

Class: Metabolic intermediate biosynthesis. Proteins placed by automatic annotation (unreviewed entries).

Sub-pathway: acetyl-CoA from acetate
Step 1 of 2: acetate kinase (EC 2.7.2.1). Genes: ackA (BKA12_001796, A0A7W9DC30)
  acetate + ATP = acetyl phosphate + ADP [RHEA:11352]
Step 2 of 2: phosphate acetyltransferase (EC 2.3.1.8). Genes: BKA12_001795 (A0A7W9DBJ2)
  acetyl-CoA + phosphate = acetyl phosphate + CoA [RHEA:19521]
